MapMan bin: Protein biosynthesis > organelle machinery > mitochondrial ribosome > large ribosomal subunit proteome > component mtRPL19
Species: Aegilops tauschii
Database: MapMan bin assignment (PLAZA 5.0)
Identifier: 17.7.1.1.18
Parent bin: Protein biosynthesis > organelle machinery > mitochondrial ribosome > large ribosomal subunit proteome

Genes assigned to this bin (2):
- AET7Gv20874200
- AET4Gv20210000
